Organism: Cucumis sativus L.
Source: MapMan bin assignment (PLAZA 5.0)

Genes assigned to this bin (1):
- CsaV3_1G043710

MapMan bin: Photosynthesis > photophosphorylation > photosystem I > LHC-I complex > component LHCa3
Identifier: 1.1.4.1.3
Parent bin: Photosynthesis > photophosphorylation > photosystem I > LHC-I complex
